A KEGG organism pathway
Organism: Pandoraea fibrosis (Prokaryotes > Bacteria > Betaproteobacteria > Pandoraea)
Genes are placed on KEGG's reference pathway by orthology. The organism may not use every step.

Reaction sequence 1:
(1) 5-Phospho-alpha-D-ribose 1-diphosphate <=> 1-(5-Phospho-D-ribosyl)-ATP. 1-(5-Phospho-D-ribosyl)-ATP + Diphosphate <=> ATP + 5-Phospho-alpha-D-ribose 1-diphosphate (R01071, EC 2.4.2.17). Catalysed by ATP phosphoribosyltransferase: PI93_005420; ATP phosphoribosyltransferase regulatory subunit: PI93_017725.
(2) 1-(5-Phospho-D-ribosyl)-ATP => Phosphoribosyl-AMP. 1-(5-Phospho-D-ribosyl)-ATP + H2O <=> Phosphoribosyl-AMP + Diphosphate (R04035, EC 3.6.1.31). Catalysed by phosphoribosyl-ATP pyrophosphohydrolase: PI93_005470.
(3) Phosphoribosyl-AMP => 5-(5-Phospho-D-ribosylaminoformimino)-1-(5-phosphoribosyl)-imidazole-4-carboxamide. Phosphoribosyl-AMP + H2O <=> 5-(5-Phospho-D-ribosylaminoformimino)-1-(5-phosphoribosyl)-imidazole-4-carboxamide (R04037, EC 3.5.4.19). Catalysed by phosphoribosyl-AMP cyclohydrolase: hisI (PI93_005465).
(4) 5-(5-Phospho-D-ribosylaminoformimino)-1-(5-phosphoribosyl)-imidazole-4-carboxamide <=> N-(5'-Phospho-D-1'-ribulosylformimino)-5-amino-1-(5''-phospho-D-ribosyl)-4-imidazolecarboxamide (R04640, EC 5.3.1.16). Catalysed by phosphoribosylformimino-5-aminoimidazole carboxamide ribotide isomerase: hisA (PI93_005455).
(5) N-(5'-Phospho-D-1'-ribulosylformimino)-5-amino-1-(5''-phospho-D-ribosyl)-4-imidazolecarboxamide => D-erythro-1-(Imidazol-4-yl)glycerol 3-phosphate. N-(5'-Phospho-D-1'-ribulosylformimino)-5-amino-1-(5''-phospho-D-ribosyl)-4-imidazolecarboxamide + L-Glutamine <=> D-erythro-1-(Imidazol-4-yl)glycerol 3-phosphate + 1-(5'-Phosphoribosyl)-5-amino-4-imidazolecarboxamide + L-Glutamate (R04558, EC 4.3.2.10). Catalysed by imidazole glycerol-phosphate synthase subunit HisF: hisF (PI93_005460); imidazole glycerol-phosphate synthase subunit HisH: hisH (PI93_005450).
(6) D-erythro-1-(Imidazol-4-yl)glycerol 3-phosphate => 3-(Imidazol-4-yl)-2-oxopropyl phosphate. D-erythro-1-(Imidazol-4-yl)glycerol 3-phosphate <=> 3-(Imidazol-4-yl)-2-oxopropyl phosphate + H2O (R03457, EC 4.2.1.19). Catalysed by imidazoleglycerol-phosphate dehydratase: hisB (PI93_005440).
(7) 3-(Imidazol-4-yl)-2-oxopropyl phosphate <=> L-Histidinol phosphate. L-Histidinol phosphate + 2-Oxoglutarate <=> 3-(Imidazol-4-yl)-2-oxopropyl phosphate + L-Glutamate (R03243, EC 2.6.1.9). Catalysed by histidinol-phosphate aminotransferase: PI93_021435, PI93_018160, PI93_005435.
(8) L-Histidinol phosphate => L-Histidinol. L-Histidinol phosphate + H2O <=> L-Histidinol + Orthophosphate (R03013, EC 3.1.3.15). Catalysed by histidinol-phosphatase: hisN (PI93_020130).
(9) L-Histidinol => L-Histidinal. L-Histidinol + NAD+ <=> L-Histidinal + NADH + H+ (R03012, EC 1.1.1.23). Catalysed by histidinol dehydrogenase: hisD (PI93_005425).
(10) L-Histidinal => L-Histidine. L-Histidinal + H2O + NAD+ <=> L-Histidine + NADH + H+ (R01163, EC 1.1.1.23). Catalysed by histidinol dehydrogenase: hisD.

Reaction sequence 2 (genes listed for only part of it):
(1) L-Histidine => Urocanate. L-Histidine <=> Urocanate + Ammonia (R01168, EC 4.3.1.3). Catalysed by histidine ammonia-lyase: hutH (PI93_015130).
(2) Urocanate => 4-Imidazolone-5-propanoate. 4-Imidazolone-5-propanoate <=> Urocanate + H2O (R02914, EC 4.2.1.49). Catalysed by urocanate hydratase: PI93_012500, hutU (PI93_015135).
(3) 4-Imidazolone-5-propanoate => N-Formimino-L-glutamate. 4-Imidazolone-5-propanoate + H2O <=> N-Formimino-L-glutamate (R02288, EC 3.5.2.7). Catalysed by imidazolonepropionase: PI93_015120.
(4) N-Formimino-L-glutamate => N-Formyl-L-glutamate. Reaction R02286. No gene is listed for this step.
(5) N-Formyl-L-glutamate => L-Glutamate. Reaction R00525. No gene is listed for this step.
* Alternative to steps 4-5: N-Formimino-L-glutamate => L-Glutamate. N-Formimino-L-glutamate + H2O <=> L-Glutamate + Formamide (R02285, EC 3.5.3.8). Catalysed by formiminoglutamase: PI93_010240, PI93_015115.

Further reactions:
* L-Histidine => Hercynine. L-Histidine + 3 S-Adenosyl-L-methionine + H+ <=> Hercynine + 3 S-Adenosyl-L-homocysteine (R01169, EC 2.1.1.44). Catalysed by L-histidine Nalpha-methyltransferase: egtD (PI93_008105).
* Imidazole-4-acetaldehyde => Imidazole-4-acetate. Imidazole-4-acetaldehyde + NAD+ + H2O <=> Imidazole-4-acetate + NADH + H+ (R04065, EC 1.2.1.3). Catalysed by aldehyde dehydrogenase (NAD+): PI93_021125, PI93_021620, PI93_004755, PI93_010870, PI93_016285.
* N-Methylhistamine => Methylimidazole acetaldehyde. N-Methylhistamine + H2O + Oxygen <=> Methylimidazole acetaldehyde + Ammonia + Hydrogen peroxide (R04674, EC 1.4.3.4). Catalysed by monoamine oxidase: PI93_023850.

The pathway described above: Histidine metabolism - Pandoraea fibrosis
KEGG pathway pfib00340
Class: Metabolism > Amino acid metabolism

Modules complete in this genome:
* Histidine biosynthesis, PRPP => histidine (M00026)
* Histidine degradation, histidine => N-formiminoglutamate => glutamate (M00045)
